Nutrient uptake > nitrogen assimilation > nitrate uptake system
Asparagus officinalis, MapMan bin assignment (PLAZA 5.0)

Identifier: 25.1.2
Parent bin: Nutrient uptake > nitrogen assimilation
Child terms with annotated genes: Nutrient uptake > nitrogen assimilation > nitrate uptake system > nitrate-CPK-NLP signalling network (1); Nutrient uptake > nitrogen assimilation > nitrate uptake system > nitrate transporter (NRT2) (2); Nutrient uptake > nitrogen assimilation > nitrate uptake system > regulatory factor (NRT3) (2)

Nutrient uptake > nitrogen assimilation > nitrate uptake system > nitrate-CPK-NLP signalling network (1):
- evm.TU.AsparagusV1_01.2950.V1.1

Nutrient uptake > nitrogen assimilation > nitrate uptake system > nitrate transporter (NRT2) (2):
evm.TU.AsparagusV1_07.1848.V1.1, evm.TU.AsparagusV1_07.1849.V1.1

Nutrient uptake > nitrogen assimilation > nitrate uptake system > regulatory factor (NRT3) (2):
- evm.TU.AsparagusV1_02.382.V1.1
- evm.TU.AsparagusV1_09.1117.V1.1
